Selenocysteinyl-tRNA(Sec) biosynthesis in Tepidiphilus thermophilus

Class: Aminoacyl-tRNA biosynthesis. Proteins placed by automatic annotation (unreviewed entries).

Sub-pathway: L-seryl-tRNA(Sec) from L-serine and tRNA(Sec)
Step 1 of 1: serine--tRNA ligase (EC 6.1.1.11). Genes: serS (Ga0061068_10597, A0A0K6IVX4)
  tRNA(Sec) + L-serine + ATP = L-seryl-tRNA(Sec) + AMP + diphosphate + H(+) [RHEA:42580]
  tRNA(Ser) + L-serine + ATP = L-seryl-tRNA(Ser) + AMP + diphosphate + H(+) [RHEA:12292]

Sub-pathway: selenocysteinyl-tRNA(Sec) from L-seryl-tRNA(Sec) (bacterial route)
Step 1 of 1: L-seryl-tRNA(Sec) selenium transferase (EC 2.9.1.1). Genes: selA (Ga0061068_104161, A0A0K6IV85)
  L-seryl-tRNA(Sec) + selenophosphate + H(+) = L-selenocysteinyl-tRNA(Sec) + phosphate [RHEA:22728]
